Ether lipid metabolism - Chionomys nivalis (European snow vole)
KEGG pathway cnl00565
Organism: Chionomys nivalis (European snow vole) (Eukaryotes > Animals > Mammals > Rodents)
Genes are placed on KEGG's reference pathway by orthology. The organism may not use every step.
Only part of this genome's gene assignments is listed here.
Class: Metabolism > Lipid metabolism

Sulfoglycolipids biosynthesis, ceramide/1-alkyl-2-acylglycerol => sulfatide/seminolipid (module M00067, complete in this genome)
1. N-Acylsphingosine => Galactosylceramide. UDP-alpha-D-galactose + N-Acylsphingosine <=> UDP + Galactosylceramide (R01500, EC 2.4.1.47). Catalysed by ceramide galactosyltransferase: Ugt8 (130889547).
2. Galactosylceramide => Sulfatide. 3'-Phosphoadenylyl sulfate + Galactosylceramide <=> Adenosine 3',5'-bisphosphate + Sulfatide (R04017, EC 2.8.2.11). Catalysed by galactosylceramide sulfotransferase: Gal3st1 (130875366).
3. New starting compound: 1-Alkyl-2-acylglycerol => Galactosyl-1-alkyl-2-acylglycerol. 1-Alkyl-2-acylglycerol + UDP-alpha-D-galactose <=> Galactosyl-1-alkyl-2-acylglycerol + UDP (R10804, EC 2.4.1.47). Catalysed by ceramide galactosyltransferase: Ugt8.
4. Galactosyl-1-alkyl-2-acylglycerol => Seminolipid. 3'-Phosphoadenylyl sulfate + Galactosyl-1-alkyl-2-acylglycerol <=> Adenosine 3',5'-bisphosphate + Seminolipid (R10805, EC 2.8.2.11). Catalysed by galactosylceramide sulfotransferase: Gal3st1.

Further reactions
  1-(1-Alkenyl)-sn-glycero-3-phosphocholine => sn-Glycero-3-phosphocholine. 1-(1-Alkenyl)-sn-glycero-3-phosphocholine + H2O <=> Aldehyde + sn-Glycero-3-phosphocholine (R02745, EC 3.3.2.2). Catalysed by alkenylglycerophosphocholine hydrolase: Tmem86a (130865284), Tmem86b (130870327).
  sn-Glycero-3-phosphoethanolamine => 1-(1-Alkenyl)-sn-glycero-3-phosphoethanolamine. 1-(1-Alkenyl)-sn-glycero-3-phosphoethanolamine + H2O <=> Aldehyde + sn-Glycero-3-phosphoethanolamine (R03415, EC 3.3.2.2). Catalysed by alkenylglycerophosphocholine hydrolase: Tmem86a, Tmem86b.
  1-(1-Alkenyl)-sn-glycero-3-phosphoethanolamine => O-1-Alk-1-enyl-2-acyl-sn-glycero-3-phosphoethanolamine. Acyl-CoA + 1-(1-Alkenyl)-sn-glycero-3-phosphoethanolamine <=> CoA + O-1-Alk-1-enyl-2-acyl-sn-glycero-3-phosphoethanolamine (R04413, EC 2.3.1.121). Catalysed by lysophospholipid acyltransferase: Lpcat4 (130882032).
  O-1-Alk-1-enyl-2-acyl-sn-glycero-3-phosphoethanolamine => 1-(1-Alkenyl)-sn-glycero-3-phosphoethanolamine. O-1-Alk-1-enyl-2-acyl-sn-glycero-3-phosphoethanolamine + H2O <=> 1-(1-Alkenyl)-sn-glycero-3-phosphoethanolamine + Carboxylate (R07379, EC 3.1.1.4). Catalysed by secretory phospholipase A2: Pla2g12b (130862391), 130870934, Pla2g3 (130876468), 130878634, Pla2g2a (130883865), Pla2g5 (130883866), Pla2g2d (130884070), Pla2g2c (130884262), Pla2g2e (130884404), Pla2g2f (130884421), Pla2g12a (130889961); phospholipase B1, membrane-associated: Plb1 (130884158); cytosolic phospholipase A2: Pla2g4a (130874535), Pla2g4f (130880991), Pla2g4b (130880993), Pla2g4e (130881750), Pla2g4d (130881823); calcium-independent phospholipase A2: Pla2g6 (130888958).
  1-(1-Alkenyl)-sn-glycero-3-phosphoethanolamine => 1-(1-Alkenyl)-sn-glycerol. 1-(1-Alkenyl)-sn-glycero-3-phosphoethanolamine + H2O <=> 1-(1-Alkenyl)-sn-glycerol + Ethanolamine phosphate (R07380, EC 3.1.4.-). Catalysed by ectonucleotide pyrophosphatase/phosphodiesterase family member 6: Enpp6 (130862513).
  1-(1-Alkenyl)-sn-glycero-3-phosphoethanolamine => 1-(1-Alkenyl)-sn-glycero-3-phosphate. 1-(1-Alkenyl)-sn-glycero-3-phosphoethanolamine + H2O <=> 1-(1-Alkenyl)-sn-glycero-3-phosphate + Ethanolamine (R07388, EC 3.1.4.39). Catalysed by ectonucleotide pyrophosphatase/phosphodiesterase family member 2: Enpp2 (130888543); lysophospholipase D: Gdpd1 (130878749), Gdpd3 (130880070).
  O-1-Alk-1-enyl-2-acyl-sn-glycero-3-phosphoethanolamine <=> 1-Alkenyl-2-acylglycerol. O-1-Alk-1-enyl-2-acyl-sn-glycero-3-phosphoethanolamine + CMP <=> 1-Alkenyl-2-acylglycerol + CDP-ethanolamine (R07384, EC 2.7.8.1). Catalysed by ethanolaminephosphotransferase: 130865356, Selenoi (130878034); choline/ethanolamine phosphotransferase: Cept1 (130889617).
  O-1-Alk-1-enyl-2-acyl-sn-glycero-3-phosphoethanolamine => 2-Acyl-1-(1-alkenyl)-sn-glycero-3-phosphate. O-1-Alk-1-enyl-2-acyl-sn-glycero-3-phosphoethanolamine + H2O <=> 2-Acyl-1-(1-alkenyl)-sn-glycero-3-phosphate + Ethanolamine (R07385, EC 3.1.4.4). Catalysed by phospholipase D1/2: Pld1 (130865812), Pld2 (130876770); phospholipase D3/4: Pld3 (130866993), Pld4 (130882591).
  1-Alkyl-2-acetyl-sn-glycerol => 2-Acetyl-1-alkyl-sn-glycero-3-phosphocholine. CDP-choline + 1-Alkyl-2-acetyl-sn-glycerol <=> CMP + 2-Acetyl-1-alkyl-sn-glycero-3-phosphocholine (R04321, EC 2.7.8.2). Catalysed by choline/ethanolamine phosphotransferase: Cept1.
  2-Acetyl-1-alkyl-sn-glycero-3-phosphocholine => 1-Organyl-2-lyso-sn-glycero-3-phosphocholine. 2-Acetyl-1-alkyl-sn-glycero-3-phosphocholine + H2O <=> 1-Organyl-2-lyso-sn-glycero-3-phosphocholine + Acetate (R04452, EC 3.1.1.47). Catalysed by platelet-activating factor acetylhydrolase IB subunit beta/gamma: Pafah1b3 (130870255), Pafah1b2 (130873346).
  1-Organyl-2-lyso-sn-glycero-3-phosphocholine => 2-Acetyl-1-alkyl-sn-glycero-3-phosphocholine. Acetyl-CoA + 1-Organyl-2-lyso-sn-glycero-3-phosphocholine <=> CoA + 2-Acetyl-1-alkyl-sn-glycero-3-phosphocholine (R03437, EC 2.3.1.67). Catalysed by lysophosphatidylcholine acyltransferase / lyso-PAF acetyltransferase: Lpcat2 (130863996), 130876398, Lpcat1 (130887453); lysophospholipid acyltransferase: Lpcat4.
  1-Organyl-2-lyso-sn-glycero-3-phosphocholine => 1-Radyl-2-acyl-sn-glycero-3-phosphocholine. Acyl-CoA + 1-Organyl-2-lyso-sn-glycero-3-phosphocholine <=> CoA + 1-Radyl-2-acyl-sn-glycero-3-phosphocholine (R03438, EC 2.3.1.23). Catalysed by lysophosphatidylcholine acyltransferase / lyso-PAF acetyltransferase: Lpcat2, 130876398, Lpcat1.
  1-Radyl-2-acyl-sn-glycero-3-phosphocholine => 1-Organyl-2-lyso-sn-glycero-3-phosphocholine. 1-Radyl-2-acyl-sn-glycero-3-phosphocholine + H2O <=> 1-Organyl-2-lyso-sn-glycero-3-phosphocholine + Carboxylate (R07387, EC 3.1.1.4). Catalysed by secretory phospholipase A2: Pla2g12b, 130870934, Pla2g3, 130878634, Pla2g2a, Pla2g5, Pla2g2d, Pla2g2c, Pla2g2e, Pla2g2f, Pla2g12a; phospholipase B1, membrane-associated: Plb1; cytosolic phospholipase A2: Pla2g4a, Pla2g4f, Pla2g4b, Pla2g4e, Pla2g4d; calcium-independent phospholipase A2: Pla2g6.
  2-Acyl-1-alkyl-sn-glycero-3-phosphate => 1-Alkyl-2-acylglycerol. 2-Acyl-1-alkyl-sn-glycero-3-phosphate + H2O <=> 1-Alkyl-2-acylglycerol + Orthophosphate (R04162, EC 3.1.3.4). Catalysed by phospholipid phosphatase: Plpp2 (130875835), Plpp3 (130884178), Plpp1 (130887239).
  1-Alkyl-2-acylglycerol => 1-Alkyl-2-acylglycerophosphoethanolamine. CDP-ethanolamine + 1-Alkyl-2-acylglycerol <=> CMP + 1-Alkyl-2-acylglycerophosphoethanolamine (R06364, EC 2.7.8.1). Catalysed by ethanolaminephosphotransferase: 130865356, Selenoi; choline/ethanolamine phosphotransferase: Cept1.
  1-Alkyl-2-acylglycerophosphoethanolamine => O-1-Alk-1-enyl-2-acyl-sn-glycero-3-phosphoethanolamine. 1-Alkyl-2-acylglycerophosphoethanolamine + 2 Ferrocytochrome b5 + Oxygen + 2 H+ <=> O-1-Alk-1-enyl-2-acyl-sn-glycero-3-phosphoethanolamine + 2 Ferricytochrome b5 + 2 H2O (R04571, EC 1.14.19.77). Catalysed by plasmanylethanolamine desaturase: Peds1 (130881173).
  1-Alkyl-2-acylglycerol => 1-Radyl-2-acyl-sn-glycero-3-phosphocholine. 1-Alkyl-2-acylglycerol + CDP-choline <=> 1-Radyl-2-acyl-sn-glycero-3-phosphocholine + CMP (R07389, EC 2.7.8.2). Catalysed by choline/ethanolamine phosphotransferase: Cept1.
  Acylglycerone phosphate => O-Alkylglycerone phosphate. Acylglycerone phosphate + Long-chain alcohol <=> O-Alkylglycerone phosphate + Long-chain acid anion (R04311, EC 2.5.1.26). Catalysed by alkyldihydroxyacetonephosphate synthase: Agps (130864477).

Modules complete in this genome
  Sulfoglycolipids biosynthesis, ceramide/1-alkyl-2-acylglycerol => sulfatide/seminolipid (M00067)
